# External stimuli response > gravity > sensing and signalling > signalling protein factor (ARG1)

Organism: Beta vulgaris subsp. vulgaris
Source: MapMan bin assignment (MapMan store resource 534)

Genes assigned to this bin (2):
- bv6_147810_zhoy
- bv6_155430_mfkk

Identifier: 26.3.1.7
Parent bin: External stimuli response > gravity > sensing and signalling
